MapMan bin: RNA biosynthesis > transcriptional regulation
Species: Zostera marina
Database: MapMan bin assignment (PLAZA 5.0)
Identifier: 15.5
Parent bin: RNA biosynthesis
Child terms with annotated genes: RNA biosynthesis > transcriptional regulation > C2C2 transcription factor superfamily (69); RNA biosynthesis > transcriptional regulation > transcription factor (E2F) (5); RNA biosynthesis > transcriptional regulation > transcription factor (EIL) (4); RNA biosynthesis > transcriptional regulation > transcription factor (GRAS) (26); RNA biosynthesis > transcriptional regulation > transcription factor (HSF) (12); RNA biosynthesis > transcriptional regulation > transcription factor (MADS/AGL) (47); RNA biosynthesis > transcriptional regulation > transcription factor (C2H2-ZF) (96); RNA biosynthesis > transcriptional regulation > transcription factor (C3H-ZF) (30); RNA biosynthesis > transcriptional regulation > transcription factor (NAC) (63); RNA biosynthesis > transcriptional regulation > transcription factor (SBP) (11); RNA biosynthesis > transcriptional regulation > transcription factor (TCP) (14); RNA biosynthesis > transcriptional regulation > MYB  transcription factor superfamily (102); RNA biosynthesis > transcriptional regulation > transcription factor (Trihelix) (19); RNA biosynthesis > transcriptional regulation > transcription factor (TUB) (7); RNA biosynthesis > transcriptional regulation > WRKY transcription factor activity (50); RNA biosynthesis > transcriptional regulation > transcription factor (ARR-B) (10); RNA biosynthesis > transcriptional regulation > transcription factor (AS2/LOB) (23); RNA biosynthesis > transcriptional regulation > transcription factor (ARID) (3); RNA biosynthesis > transcriptional regulation > transcription factor (CAMTA) (5); RNA biosynthesis > transcriptional regulation > transcription factor (ELF3) (1); RNA biosynthesis > transcriptional regulation > transcription factor (GeBP) (5); RNA biosynthesis > transcriptional regulation > transcription factor (PHD) (6); RNA biosynthesis > transcriptional regulation > Homeobox  transcription factor superfamily (81); RNA biosynthesis > transcriptional regulation > transcription factor (bHLH) (122); RNA biosynthesis > transcriptional regulation > transcription factor (S1Fa) (1); RNA biosynthesis > transcriptional regulation > transcription factor (BBR/BPC) (5); RNA biosynthesis > transcriptional regulation > transcription factor (BSD) (4); RNA biosynthesis > transcriptional regulation > transcription factor (VOZ) (1); RNA biosynthesis > transcriptional regulation > transcription factor (OFP) (24); RNA biosynthesis > transcriptional regulation > phosphatase-type transcription factor (DBP) (4); RNA biosynthesis > transcriptional regulation > transcription factor (BZR) (6); RNA biosynthesis > transcriptional regulation > transcription factor (LFY) (1); RNA biosynthesis > transcriptional regulation > transcription factor (LIM) (5); RNA biosynthesis > transcriptional regulation > bZIP  transcription factor superfamily (52); RNA biosynthesis > transcriptional regulation > transcription factor (HRT) (1); RNA biosynthesis > transcriptional regulation > transcription factor (PLATZ) (22); RNA biosynthesis > transcriptional regulation > transcription factor (ULT) (1); RNA biosynthesis > transcriptional regulation > transcription factor (TIFY) (4); RNA biosynthesis > transcriptional regulation > transcription factor (FRS/FRF) (14); RNA biosynthesis > transcriptional regulation > transcription factor (SRS) (5); RNA biosynthesis > transcriptional regulation > transcription factor (SAP) (1); RNA biosynthesis > transcriptional regulation > transcription factor (HUA2) (3); RNA biosynthesis > transcriptional regulation > transcription factor (DPB3) (2); RNA biosynthesis > transcriptional regulation > NF-Y transcription factor complex (11); RNA biosynthesis > transcriptional regulation > B3  transcription factor superfamily (37); RNA biosynthesis > transcriptional regulation > GRF-GIF transcription factor complex (16); RNA biosynthesis > transcriptional regulation > transcriptional repression (27); RNA biosynthesis > transcriptional regulation > transcriptional co-activator (BET/GTE) (8); RNA biosynthesis > transcriptional regulation > transcriptional co-activator (P15) (3); RNA biosynthesis > transcriptional regulation > transcriptional co-regulator (Pirin) (2); RNA biosynthesis > transcriptional regulation > NIN-like  transcription factor superfamily (7); RNA biosynthesis > transcriptional regulation > AP2/ERF  transcription factor superfamily (96); RNA biosynthesis > transcriptional regulation > AHL transcription factor superfamily (20); RNA biosynthesis > transcriptional regulation > transcription factor (TCX/CPP) (2)

RNA biosynthesis > transcriptional regulation > C2C2 transcription factor superfamily (69):
Zosma01g01020, Zosma01g01080, Zosma01g01110, Zosma01g05000, Zosma01g06720, Zosma01g11560, Zosma01g13030, Zosma01g14080, Zosma01g15880, Zosma01g18690, Zosma01g19760, Zosma01g21380, Zosma01g25150, Zosma01g26050, Zosma01g33060, Zosma01g33270, Zosma01g33910, Zosma01g35870, Zosma01g38010, Zosma01g40450, Zosma01g41270, Zosma02g01760, Zosma02g02190, Zosma02g16910, Zosma02g21140,
Zosma02g23630, Zosma03g02170, Zosma03g03270, Zosma03g03350, Zosma03g06090, Zosma03g09100, Zosma03g16150, Zosma03g23020, Zosma03g23030, Zosma03g26260, Zosma03g28670, Zosma03g33040, Zosma04g00750, Zosma04g04790, Zosma04g06910, Zosma04g07970, Zosma04g09070, Zosma04g17680, Zosma05g02450, Zosma05g21070, Zosma05g21080, Zosma05g21950, Zosma05g24030, Zosma05g24920, Zosma05g25980,
Zosma05g26960, Zosma05g28270, Zosma05g30310, Zosma05g30390, Zosma05g30430, Zosma05g33270, Zosma05g33960, Zosma06g00220, Zosma06g00290, Zosma06g01540, Zosma06g02980, Zosma06g03810, Zosma06g08220, Zosma06g21650, Zosma06g24790, Zosma06g27330, Zosma06g28240, Zosma06g30530, Zosma640g00090

RNA biosynthesis > transcriptional regulation > transcription factor (E2F) (5):
- Zosma01g10740
- Zosma01g13470
- Zosma03g04420
- Zosma04g07940
- Zosma04g23060

RNA biosynthesis > transcriptional regulation > transcription factor (EIL) (4):
- Zosma01g42670
- Zosma02g24210
- Zosma03g28910
- Zosma05g21350

RNA biosynthesis > transcriptional regulation > transcription factor (GRAS) (26):
Zosma01g01420, Zosma01g40370, Zosma02g17170, Zosma02g17560, Zosma02g21100, Zosma03g02290, Zosma03g02600, Zosma03g12030, Zosma03g29150, Zosma03g30300, Zosma03g31640, Zosma04g04030, Zosma04g20250, Zosma05g07440, Zosma05g10780, Zosma05g18020, Zosma06g01510, Zosma06g02660, Zosma06g03650, Zosma06g08170, Zosma06g14840, Zosma06g20030, Zosma06g21950, Zosma06g22970, Zosma06g26880,
Zosma13g00070

RNA biosynthesis > transcriptional regulation > transcription factor (HSF) (12):
- Zosma01g27440
- Zosma01g08850
- Zosma01g21410
- Zosma05g28560
- Zosma01g34990
- Zosma03g34990
- Zosma04g18290
- Zosma01g02540
- Zosma05g02100
- Zosma06g12370
- Zosma05g34010
- Zosma256g00030

RNA biosynthesis > transcriptional regulation > transcription factor (MADS/AGL) (47):
Zosma01g04980 Zosma01g10730 Zosma01g10760 Zosma01g12740 Zosma01g13460 Zosma01g13480 Zosma01g27170 Zosma01g28990 Zosma01g33310 Zosma01g37200 Zosma01g41410 Zosma01g41420 Zosma02g06390 Zosma02g24860 Zosma03g13460 Zosma03g14880 Zosma03g16440 Zosma03g19850 Zosma03g20300 Zosma03g26630 Zosma03g29750 Zosma03g33670 Zosma04g05590 Zosma04g08410 Zosma04g10720
Zosma04g14370 Zosma04g14380 Zosma04g15930 Zosma04g23800 Zosma04g25310 Zosma04g26990 Zosma05g00140 Zosma05g00170 Zosma05g00240 Zosma05g01290 Zosma05g01330 Zosma05g05430 Zosma05g05500 Zosma05g10160 Zosma05g24500 Zosma05g30700 Zosma05g31550 Zosma05g31560 Zosma06g01980 Zosma06g10180 Zosma06g22610 Zosma06g30630

RNA biosynthesis > transcriptional regulation > transcription factor (C2H2-ZF) (96):
- Zosma06g02030
- Zosma03g01080
- Zosma03g12300
- Zosma06g10280
- Zosma03g24580
- Zosma03g31140
- Zosma01g30570
- Zosma01g21930
- Zosma05g30880
- Zosma06g19640
- Zosma03g34360
- Zosma04g17850
- Zosma03g24540
- Zosma03g28130
- Zosma04g00600
- Zosma05g18050
- Zosma03g31660
- Zosma02g21220
- Zosma03g29200
- Zosma03g07920
- Zosma01g16140
- Zosma02g05020
- Zosma640g00040
- Zosma03g01350
- Zosma04g14730
- Zosma04g23370
- Zosma06g28370
- Zosma02g17400
- Zosma02g09490
- Zosma03g34330
- Zosma06g17670
- Zosma04g08030
- Zosma01g26460
- Zosma01g01440
- Zosma06g26640
- Zosma154g00020
- Zosma03g24520
- Zosma05g21560
- Zosma03g07700
- Zosma03g06060
- Zosma02g02250
- Zosma03g26010
- Zosma03g24530
- Zosma02g21200
- Zosma02g24940
- Zosma01g42260
- Zosma01g16730
- Zosma04g04300
- Zosma13g00130
- Zosma13g00140
- Zosma03g05010
- Zosma01g12460
- Zosma06g14740
- Zosma03g02310
- Zosma05g23180
- Zosma02g20650
- Zosma02g19730
- Zosma05g16380
- Zosma01g01940
- Zosma03g19640
- Zosma03g34340
- Zosma05g31690
- Zosma01g24230
- Zosma01g25010
- Zosma05g00970
- Zosma03g24570
- Zosma01g11650
- Zosma05g26920
- Zosma04g23360
- Zosma06g26590
- Zosma06g28550
- Zosma01g32340
- Zosma05g23670
- Zosma03g24500
- Zosma06g19990
- Zosma02g05720
- Zosma04g18210
- Zosma01g05470
- Zosma04g16100
- Zosma01g26640
- Zosma01g41230
- Zosma05g23660
- Zosma02g00600
- Zosma06g28410
- Zosma03g02540
- Zosma1151g00040
- Zosma01g18460
- Zosma05g04610
- Zosma13g00120
- Zosma05g32760
- Zosma03g26760
- Zosma01g25030
- Zosma02g21530
- Zosma02g19880
- Zosma01g41280
- Zosma06g17620

RNA biosynthesis > transcriptional regulation > transcription factor (C3H-ZF) (30):
- Zosma06g27470
- Zosma02g17050
- Zosma01g38900
- Zosma02g22620
- Zosma03g04720
- Zosma05g14680
- Zosma03g17660
- Zosma05g12670
- Zosma03g00470
- Zosma05g08540
- Zosma03g26430
- Zosma03g30340
- Zosma01g06760
- Zosma1103g00040
- Zosma05g20740
- Zosma05g01120
- Zosma01g10700
- Zosma01g34050
- Zosma05g20360
- Zosma01g33250
- Zosma03g13030
- Zosma01g28900
- Zosma05g29810
- Zosma01g06250
- Zosma01g04330
- Zosma03g20410
- Zosma01g26350
- Zosma03g32200
- Zosma05g13880
- Zosma06g21440

RNA biosynthesis > transcriptional regulation > transcription factor (NAC) (63):
- Zosma337g00010
- Zosma251g00010
- Zosma02g03250
- Zosma01g04860
- Zosma05g11570
- Zosma04g19600
- Zosma03g24220
- Zosma06g22340
- Zosma01g12620
- Zosma02g20370
- Zosma1666g00010
- Zosma02g04910
- Zosma05g09490
- Zosma01g33050
- Zosma05g27500
- Zosma01g42120
- Zosma01g41580
- Zosma05g13920
- Zosma06g28760
- Zosma06g24650
- Zosma01g04850
- Zosma03g22220
- Zosma05g06390
- Zosma01g09650
- Zosma06g17160
- Zosma02g02170
- Zosma03g30370
- Zosma02g09540
- Zosma03g07120
- Zosma02g03630
- Zosma01g28790
- Zosma01g33030
- Zosma301g00010
- Zosma11g00050
- Zosma03g16450
- Zosma03g28000
- Zosma03g28530
- Zosma01g03600
- Zosma02g18190
- Zosma04g24980
- Zosma05g10820
- Zosma01g26600
- Zosma01g22850
- Zosma05g11170
- Zosma552g00010
- Zosma01g36520
- Zosma04g02730
- Zosma06g19910
- Zosma05g19590
- Zosma05g02670
- Zosma857g00010
- Zosma05g09560
- Zosma06g17250
- Zosma01g02220
- Zosma01g28890
- Zosma04g21190
- Zosma06g20060
- Zosma05g31440
- Zosma01g28780
- Zosma02g16980
- Zosma01g08320
- Zosma03g01540
- Zosma03g27670

RNA biosynthesis > transcriptional regulation > transcription factor (SBP) (11):
Zosma03g22960, Zosma05g09900, Zosma01g40190, Zosma05g03220, Zosma03g13230, Zosma04g17890, Zosma04g16870, Zosma03g12280, Zosma06g08420, Zosma03g02010, Zosma05g03360

RNA biosynthesis > transcriptional regulation > transcription factor (TCP) (14):
Zosma05g09670, Zosma03g15870, Zosma02g19580, Zosma01g22490, Zosma02g24900, Zosma05g20620, Zosma01g29880, Zosma03g04610, Zosma05g32040, Zosma06g16640, Zosma05g14000, Zosma04g20220, Zosma05g11450, Zosma01g09310

RNA biosynthesis > transcriptional regulation > MYB  transcription factor superfamily (102):
Zosma01g03750, Zosma01g04900, Zosma01g07420, Zosma01g08300, Zosma01g12800, Zosma01g18380, Zosma01g20970, Zosma01g21160, Zosma01g28750, Zosma01g30450, Zosma01g32030, Zosma01g33740, Zosma01g36620, Zosma01g36940, Zosma01g37180, Zosma01g40390, Zosma01g40890, Zosma01g42010, Zosma01g42520, Zosma02g04530, Zosma02g16790, Zosma02g18260, Zosma02g19810, Zosma02g19930, Zosma02g24300,
Zosma02g24770, Zosma02g25240, Zosma03g01270, Zosma03g01310, Zosma03g03050, Zosma03g06030, Zosma03g07520, Zosma03g08390, Zosma03g09070, Zosma03g16910, Zosma03g19200, Zosma03g21190, Zosma03g21440, Zosma03g25990, Zosma03g26080, Zosma03g28090, Zosma03g30030, Zosma03g30130, Zosma03g30400, Zosma03g33100, Zosma03g33360, Zosma03g35360, Zosma03g36820, Zosma04g06680, Zosma04g08370,
Zosma04g15560, Zosma04g15600, Zosma04g15640, Zosma04g19120, Zosma04g19620, Zosma04g20680, Zosma04g21580, Zosma04g27050, Zosma05g00280, Zosma05g00430, Zosma05g07420, Zosma05g12590, Zosma05g14400, Zosma05g18160, Zosma05g18370, Zosma05g20000, Zosma05g20970, Zosma05g21760, Zosma05g25310, Zosma05g25950, Zosma05g25970, Zosma05g26020, Zosma05g28890, Zosma05g28990, Zosma05g30780,
Zosma05g30810, Zosma06g00280, Zosma06g00380, Zosma06g01590, Zosma06g02430, Zosma06g02900, Zosma06g06520, Zosma06g08610, Zosma06g10540, Zosma06g16370, Zosma06g17210, Zosma06g17610, Zosma06g17660, Zosma06g17980, Zosma06g18070, Zosma06g18720, Zosma06g18760, Zosma06g19150, Zosma06g24490, Zosma06g24610, Zosma06g25040, Zosma06g25530, Zosma06g27800, Zosma06g28000, Zosma06g28570,
Zosma1151g00010, Zosma868g00060

RNA biosynthesis > transcriptional regulation > transcription factor (Trihelix) (19):
Zosma01g05890, Zosma01g12420, Zosma01g20700, Zosma01g36800, Zosma02g02290, Zosma02g06620, Zosma02g14840, Zosma04g04880, Zosma04g24520, Zosma04g26180, Zosma04g26490, Zosma05g00570, Zosma05g04880, Zosma05g14460, Zosma05g25930, Zosma05g32980, Zosma06g10610, Zosma06g19870, Zosma469g00030

RNA biosynthesis > transcriptional regulation > transcription factor (TUB) (7):
Zosma01g18330, Zosma01g39960, Zosma02g05100, Zosma04g20550, Zosma06g00130, Zosma06g25390, Zosma06g25410

RNA biosynthesis > transcriptional regulation > WRKY transcription factor activity (50):
- Zosma03g24350
- Zosma01g05840
- Zosma02g17880
- Zosma02g07340
- Zosma03g06450
- Zosma06g26970
- Zosma01g19420
- Zosma06g28110
- Zosma01g18750
- Zosma04g16490
- Zosma05g26860
- Zosma05g25080
- Zosma213g00090
- Zosma03g34230
- Zosma05g25030
- Zosma04g07010
- Zosma02g23870
- Zosma03g19440
- Zosma01g35500
- Zosma04g06730
- Zosma01g09390
- Zosma06g22370
- Zosma02g04000
- Zosma02g17690
- Zosma06g04330
- Zosma06g00640
- Zosma03g25220
- Zosma05g17780
- Zosma01g25420
- Zosma03g25170
- Zosma05g25020
- Zosma02g22290
- Zosma06g08110
- Zosma04g06970
- Zosma01g05750
- Zosma05g17770
- Zosma03g29140
- Zosma05g24790
- Zosma01g37270
- Zosma06g11220
- Zosma05g32290
- Zosma02g25430
- Zosma05g03810
- Zosma05g14220
- Zosma06g00850
- Zosma06g23910
- Zosma03g23240
- Zosma03g12880
- Zosma05g25040
- Zosma06g22960

RNA biosynthesis > transcriptional regulation > transcription factor (ARR-B) (10):
- Zosma02g00230
- Zosma05g08120
- Zosma01g17200
- Zosma02g17740
- Zosma06g09200
- Zosma05g03170
- Zosma03g03830
- Zosma01g17300
- Zosma01g39760
- Zosma01g17270

RNA biosynthesis > transcriptional regulation > transcription factor (AS2/LOB) (23):
Zosma01g03580, Zosma01g03590, Zosma01g22040, Zosma01g26110, Zosma01g26190, Zosma01g35980, Zosma02g05280, Zosma02g05400, Zosma02g20630, Zosma02g22000, Zosma03g05170, Zosma04g25500, Zosma05g01610, Zosma05g28350, Zosma05g32950, Zosma05g34260, Zosma06g00760, Zosma06g00900, Zosma06g03370, Zosma06g17800, Zosma06g21190, Zosma06g27150, Zosma68g00050

RNA biosynthesis > transcriptional regulation > transcription factor (ARID) (3):
- Zosma03g13070
- Zosma05g19080
- Zosma05g20670

RNA biosynthesis > transcriptional regulation > transcription factor (CAMTA) (5):
Zosma01g41390, Zosma02g23760, Zosma03g31410, Zosma03g34040, Zosma04g16880

RNA biosynthesis > transcriptional regulation > transcription factor (ELF3) (1):
Zosma04g08990

RNA biosynthesis > transcriptional regulation > transcription factor (GeBP) (5):
- Zosma01g13950
- Zosma01g37260
- Zosma04g20240
- Zosma06g22740
- Zosma06g22790

RNA biosynthesis > transcriptional regulation > transcription factor (PHD) (6):
Zosma01g08330 Zosma03g08780 Zosma03g09230 Zosma03g31030 Zosma04g16330 Zosma04g20720

RNA biosynthesis > transcriptional regulation > Homeobox  transcription factor superfamily (81):
- Zosma01g00410
- Zosma01g01380
- Zosma01g02110
- Zosma01g04790
- Zosma01g08080
- Zosma01g08620
- Zosma01g13830
- Zosma01g23790
- Zosma01g25190
- Zosma01g28690
- Zosma01g28720
- Zosma01g29450
- Zosma01g29550
- Zosma01g31090
- Zosma01g33130
- Zosma01g35390
- Zosma01g37980
- Zosma01g37990
- Zosma01g38790
- Zosma02g01800
- Zosma02g03020
- Zosma02g04200
- Zosma02g06440
- Zosma02g17660
- Zosma02g19090
- Zosma02g19320
- Zosma02g21410
- Zosma02g24270
- Zosma03g00210
- Zosma03g02520
- Zosma03g02950
- Zosma03g03690
- Zosma03g04360
- Zosma03g13360
- Zosma03g16330
- Zosma03g21640
- Zosma03g23770
- Zosma03g24740
- Zosma03g25950
- Zosma03g26020
- Zosma03g27300
- Zosma03g27920
- Zosma03g28660
- Zosma03g31840
- Zosma03g33350
- Zosma03g33430
- Zosma03g34270
- Zosma04g03160
- Zosma04g07140
- Zosma04g14310
- Zosma04g19720
- Zosma04g20520
- Zosma04g24920
- Zosma05g00820
- Zosma05g02470
- Zosma05g10060
- Zosma05g12810
- Zosma05g18780
- Zosma05g23900
- Zosma05g24460
- Zosma05g24710
- Zosma05g25990
- Zosma05g26010
- Zosma05g30620
- Zosma05g32180
- Zosma05g34040
- Zosma06g00310
- Zosma06g01690
- Zosma06g02010
- Zosma06g02020
- Zosma06g02450
- Zosma06g08540
- Zosma06g11660
- Zosma06g18790
- Zosma06g20640
- Zosma06g20790
- Zosma06g23690
- Zosma06g23700
- Zosma06g24910
- Zosma06g27750
- Zosma1316g00040

RNA biosynthesis > transcriptional regulation > transcription factor (bHLH) (122):
Zosma01g01540, Zosma01g04210, Zosma01g04360, Zosma01g04970, Zosma01g06490, Zosma01g06840, Zosma01g08760, Zosma01g08880, Zosma01g09010, Zosma01g11550, Zosma01g12130, Zosma01g16020, Zosma01g19590, Zosma01g20140, Zosma01g21290, Zosma01g24790, Zosma01g25580, Zosma01g25620, Zosma01g29870, Zosma01g32450, Zosma01g32660, Zosma01g33090, Zosma01g34150, Zosma01g34790, Zosma01g37190,
Zosma01g37220, Zosma01g39500, Zosma01g39550, Zosma01g41170, Zosma01g41650, Zosma02g02890, Zosma02g04420, Zosma02g20110, Zosma02g21750, Zosma02g21960, Zosma02g23420, Zosma02g25040, Zosma03g00460, Zosma03g01420, Zosma03g02210, Zosma03g02320, Zosma03g03970, Zosma03g05760, Zosma03g06080, Zosma03g06360, Zosma03g07660, Zosma03g07770, Zosma03g13750, Zosma03g14830, Zosma03g16110,
Zosma03g17010, Zosma03g21740, Zosma03g22170, Zosma03g26640, Zosma03g29460, Zosma03g29530, Zosma03g31510, Zosma03g31690, Zosma03g31730, Zosma03g33410, Zosma03g33490, Zosma03g34310, Zosma03g35410, Zosma03g35750, Zosma04g00320, Zosma04g01310, Zosma04g02100, Zosma04g02930, Zosma04g17050, Zosma04g17640, Zosma04g19190, Zosma04g21650, Zosma04g26660, Zosma05g01080, Zosma05g01110,
Zosma05g01840, Zosma05g01940, Zosma05g02370, Zosma05g05650, Zosma05g06370, Zosma05g10360, Zosma05g10890, Zosma05g12500, Zosma05g12940, Zosma05g13140, Zosma05g13480, Zosma05g13940, Zosma05g14030, Zosma05g20480, Zosma05g22120, Zosma05g24390, Zosma05g26160, Zosma05g27060, Zosma05g32670, Zosma05g33610, Zosma06g00510, Zosma06g00960, Zosma06g01350, Zosma06g01420, Zosma06g01870,
Zosma06g02280, Zosma06g03990, Zosma06g04030, Zosma06g06280, Zosma06g06320, Zosma06g06380, Zosma06g12270, Zosma06g16230, Zosma06g16780, Zosma06g16790, Zosma06g16820, Zosma06g17090, Zosma06g17960, Zosma06g18160, Zosma06g18180, Zosma06g26210, Zosma06g27710, Zosma06g29450, Zosma06g30070, Zosma1151g00060, Zosma154g00120, Zosma640g00060

RNA biosynthesis > transcriptional regulation > transcription factor (S1Fa) (1):
- Zosma06g27290

RNA biosynthesis > transcriptional regulation > transcription factor (BBR/BPC) (5):
Zosma01g02830, Zosma01g12710, Zosma05g27900, Zosma05g31000, Zosma06g18770

RNA biosynthesis > transcriptional regulation > transcription factor (BSD) (4):
- Zosma02g07470
- Zosma02g21000
- Zosma03g03020
- Zosma04g26930

RNA biosynthesis > transcriptional regulation > transcription factor (VOZ) (1):
Zosma05g00930

RNA biosynthesis > transcriptional regulation > transcription factor (OFP) (24):
Zosma01g02510, Zosma01g04650, Zosma01g05870, Zosma01g06230, Zosma01g11370, Zosma01g19230, Zosma02g01920, Zosma02g01930, Zosma02g06580, Zosma02g06920, Zosma02g22100, Zosma03g02560, Zosma03g14190, Zosma04g18840, Zosma04g23580, Zosma04g26210, Zosma05g02720, Zosma05g02730, Zosma05g03850, Zosma05g14440, Zosma05g25150, Zosma06g12170, Zosma06g28660, Zosma06g30140

RNA biosynthesis > transcriptional regulation > phosphatase-type transcription factor (DBP) (4):
- Zosma05g07410
- Zosma01g06030
- Zosma01g02300
- Zosma06g28610

RNA biosynthesis > transcriptional regulation > transcription factor (BZR) (6):
- Zosma01g02530
- Zosma02g15560
- Zosma04g27220
- Zosma05g07430
- Zosma05g18000
- Zosma05g26530

RNA biosynthesis > transcriptional regulation > transcription factor (LFY) (1):
- Zosma05g09160

RNA biosynthesis > transcriptional regulation > transcription factor (LIM) (5):
- Zosma01g35310
- Zosma06g27990
- Zosma03g27030
- Zosma05g18740
- Zosma06g10930

RNA biosynthesis > transcriptional regulation > bZIP  transcription factor superfamily (52):
Zosma01g01230, Zosma01g03990, Zosma01g06570, Zosma01g07880, Zosma01g10600, Zosma01g27420, Zosma01g27550, Zosma01g32940, Zosma01g35470, Zosma01g39310, Zosma01g39430, Zosma01g41740, Zosma01g41830, Zosma02g03110, Zosma02g06770, Zosma02g17520, Zosma02g18130, Zosma02g23240, Zosma02g23710, Zosma02g24010, Zosma02g24160, Zosma03g01520, Zosma03g06910, Zosma03g28540, Zosma03g28550,
Zosma03g33180, Zosma04g04150, Zosma04g17860, Zosma04g20770, Zosma04g23910, Zosma04g24230, Zosma04g24260, Zosma05g02770, Zosma05g02820, Zosma05g03420, Zosma05g03430, Zosma05g04980, Zosma05g06910, Zosma05g07770, Zosma05g08910, Zosma05g18010, Zosma05g19040, Zosma05g21370, Zosma05g25140, Zosma05g31130, Zosma05g32590, Zosma06g01820, Zosma06g06900, Zosma06g20200, Zosma06g21710,
Zosma06g24060, Zosma06g26120

RNA biosynthesis > transcriptional regulation > transcription factor (HRT) (1):
- Zosma05g20420

RNA biosynthesis > transcriptional regulation > transcription factor (PLATZ) (22):
Zosma05g18800, Zosma01g30380, Zosma05g26360, Zosma01g12570, Zosma04g12170, Zosma04g22720, Zosma03g09460, Zosma04g06610, Zosma04g12500, Zosma01g14610, Zosma04g12580, Zosma01g30370, Zosma05g19430, Zosma01g21120, Zosma04g12410, Zosma04g12480, Zosma06g01370, Zosma05g18880, Zosma04g26540, Zosma02g02850, Zosma04g12510, Zosma05g06730

RNA biosynthesis > transcriptional regulation > transcription factor (ULT) (1):
- Zosma05g34230

RNA biosynthesis > transcriptional regulation > transcription factor (TIFY) (4):
Zosma01g09880, Zosma01g10170, Zosma02g20030, Zosma06g17410

RNA biosynthesis > transcriptional regulation > transcription factor (FRS/FRF) (14):
Zosma01g10950 Zosma01g12210 Zosma02g04390 Zosma02g05360 Zosma04g05410 Zosma05g01010 Zosma05g09920 Zosma05g10560 Zosma05g14530 Zosma05g33140 Zosma06g01110 Zosma06g14240 Zosma06g14270 Zosma06g14280

RNA biosynthesis > transcriptional regulation > transcription factor (SRS) (5):
Zosma03g26270 Zosma01g31140 Zosma01g36440 Zosma02g18340 Zosma05g30550

RNA biosynthesis > transcriptional regulation > transcription factor (SAP) (1):
Zosma06g22020

RNA biosynthesis > transcriptional regulation > transcription factor (HUA2) (3):
Zosma01g27370 Zosma03g21170 Zosma15g00120

RNA biosynthesis > transcriptional regulation > transcription factor (DPB3) (2):
- Zosma06g19190
- Zosma06g08830

RNA biosynthesis > transcriptional regulation > NF-Y transcription factor complex (11):
Zosma01g39080, Zosma02g03850, Zosma03g00080, Zosma03g05370, Zosma03g25880, Zosma04g10150, Zosma04g22970, Zosma05g21790, Zosma05g30210, Zosma06g16380, Zosma06g26320

RNA biosynthesis > transcriptional regulation > B3  transcription factor superfamily (37):
- Zosma01g02190
- Zosma01g04500
- Zosma01g26740
- Zosma01g31410
- Zosma01g35720
- Zosma01g39140
- Zosma01g40880
- Zosma01g41820
- Zosma02g01470
- Zosma03g01340
- Zosma03g07000
- Zosma03g18890
- Zosma03g21490
- Zosma03g23000
- Zosma03g28170
- Zosma03g30640
- Zosma04g18740
- Zosma04g19100
- Zosma04g26100
- Zosma05g05550
- Zosma05g06670
- Zosma05g08350
- Zosma05g09290
- Zosma05g09370
- Zosma05g09410
- Zosma05g20530
- Zosma05g21050
- Zosma05g25600
- Zosma05g25660
- Zosma05g25670
- Zosma05g26710
- Zosma05g33630
- Zosma06g07530
- Zosma06g17950
- Zosma06g28420
- Zosma06g28850
- Zosma06g30660

RNA biosynthesis > transcriptional regulation > GRF-GIF transcription factor complex (16):
- Zosma01g12870
- Zosma01g26210
- Zosma01g26840
- Zosma02g02440
- Zosma02g14640
- Zosma02g19940
- Zosma03g31180
- Zosma04g16680
- Zosma04g18510
- Zosma05g04810
- Zosma05g08700
- Zosma05g31450
- Zosma06g01850
- Zosma06g23790
- Zosma1196g00010
- Zosma50g00130

RNA biosynthesis > transcriptional regulation > transcriptional repression (27):
Zosma01g07890, Zosma01g14130, Zosma01g14230, Zosma01g17420, Zosma01g35360, Zosma01g38480, Zosma01g38490, Zosma01g41990, Zosma02g02590, Zosma02g13690, Zosma02g16750, Zosma03g04870, Zosma03g23160, Zosma03g32480, Zosma03g35720, Zosma04g06900, Zosma05g02310, Zosma05g04720, Zosma05g14780, Zosma05g17250, Zosma05g21200, Zosma05g22500, Zosma05g28620, Zosma05g28810, Zosma05g33440,
Zosma06g08660, Zosma06g26530

RNA biosynthesis > transcriptional regulation > transcriptional co-activator (BET/GTE) (8):
Zosma02g04340, Zosma04g16320, Zosma01g14920, Zosma04g06870, Zosma05g07990, Zosma01g34590, Zosma02g10130, Zosma01g07120

RNA biosynthesis > transcriptional regulation > transcriptional co-activator (P15) (3):
- Zosma04g09390
- Zosma04g23750
- Zosma05g12480

RNA biosynthesis > transcriptional regulation > transcriptional co-regulator (Pirin) (2):
Zosma03g15720, Zosma07g01790

RNA biosynthesis > transcriptional regulation > NIN-like  transcription factor superfamily (7):
- Zosma01g00330
- Zosma03g17980
- Zosma03g27970
- Zosma03g33120
- Zosma04g02030
- Zosma04g04210
- Zosma04g21640

RNA biosynthesis > transcriptional regulation > AP2/ERF  transcription factor superfamily (96):
Zosma06g28510 Zosma05g25250 Zosma06g17350 Zosma05g25520 Zosma06g05890 Zosma01g24540 Zosma03g37150 Zosma06g29270 Zosma06g18330 Zosma02g20500 Zosma02g05840 Zosma02g19570 Zosma237g00010 Zosma01g28060 Zosma05g29780 Zosma04g19100 Zosma01g28040 Zosma01g34060 Zosma06g12300 Zosma05g28660 Zosma03g14070 Zosma06g12340 Zosma03g35020 Zosma03g18620 Zosma03g11580
Zosma05g05570 Zosma03g04670 Zosma03g01340 Zosma01g25900 Zosma05g27650 Zosma04g25320 Zosma05g04820 Zosma01g06330 Zosma02g00900 Zosma01g02660 Zosma01g06110 Zosma05g33490 Zosma05g07050 Zosma03g18170 Zosma01g29700 Zosma02g05080 Zosma06g23870 Zosma03g20000 Zosma04g25470 Zosma05g02250 Zosma01g17180 Zosma06g12310 Zosma03g01000 Zosma06g05350 Zosma03g21540
Zosma05g20750 Zosma01g17800 Zosma05g20760 Zosma03g24480 Zosma01g18790 Zosma05g22730 Zosma03g23390 Zosma03g25570 Zosma03g06280 Zosma01g29190 Zosma04g07310 Zosma05g26760 Zosma05g17400 Zosma06g17550 Zosma06g21590 Zosma01g37490 Zosma03g15580 Zosma03g00320 Zosma01g05120 Zosma02g04080 Zosma03g15550 Zosma01g36790 Zosma02g06140 Zosma01g01910 Zosma03g30270
Zosma05g19300 Zosma05g22960 Zosma01g28430 Zosma02g06150 Zosma01g03510 Zosma01g09560 Zosma05g08460 Zosma01g10010 Zosma01g12440 Zosma03g33710 Zosma03g23350 Zosma02g07020 Zosma05g30060 Zosma05g26720 Zosma06g30330 Zosma02g20100 Zosma04g02490 Zosma05g27640 Zosma01g07600 Zosma06g17950 Zosma06g05340

RNA biosynthesis > transcriptional regulation > AHL transcription factor superfamily (20):
- Zosma01g08890
- Zosma01g12380
- Zosma01g13020
- Zosma01g21990
- Zosma01g29410
- Zosma02g05380
- Zosma03g02100
- Zosma03g07270
- Zosma03g10690
- Zosma03g34590
- Zosma05g00780
- Zosma05g18970
- Zosma05g19120
- Zosma05g30900
- Zosma05g32470
- Zosma06g00880
- Zosma06g01280
- Zosma06g17070
- Zosma06g20090
- Zosma06g20100

RNA biosynthesis > transcriptional regulation > transcription factor (TCX/CPP) (2):
- Zosma05g03980
- Zosma05g28460
